A KEGG organism pathway
Organism: Listeria marthii (Prokaryotes > Bacteria > Bacilli > Listeria)
Genes are placed on KEGG's reference pathway by orthology. The organism may not use every step.

[Reactions]
- Daidzin => Daidzein. Daidzin + H2O <=> Daidzein + beta-D-Glucose (R13051, EC 3.2.1.21). Catalysed by beta-glucosidase: LAX80_008450, LAX80_013670; beta-glucosidase: LAX80_001675.
- Genistin => Genistein. Genistin + H2O <=> Genistein + beta-D-Glucose (R13052, EC 3.2.1.21). Catalysed by beta-glucosidase: LAX80_008450, LAX80_013670; beta-glucosidase: LAX80_001675.
- Isoquercitrin => Quercetin. Isoquercitrin + H2O <=> Quercetin + beta-D-Glucose (R13065, EC 3.2.1.21). Catalysed by beta-glucosidase: LAX80_008450, LAX80_013670; beta-glucosidase: LAX80_001675.
- Naringenin 7-O-beta-D-glucoside => Naringenin. Naringenin 7-O-beta-D-glucoside + H2O <=> Naringenin + beta-D-Glucose (R13081, EC 3.2.1.21). Catalysed by beta-glucosidase: LAX80_008450, LAX80_013670; beta-glucosidase: LAX80_001675.

Name of this pathway: Degradation of flavonoids - Listeria marthii
KEGG pathway lmar00946
Class: Metabolism > Biosynthesis of other secondary metabolites
